sucrose degradation IV (sucrose phosphorylase) in Ectocarpus crouaniorum
Subsystem of 16bestgem Ectocarpus crouaniorum 2c MALE, a genome-scale metabolic model of Ectocarpus crouaniorum. It holds 3 reactions and 15 genes.

1. ATP:D-fructose 6-phosphotransferase (FRUCTOKINASE-RXN)
   β-D-fructofuranose + ATP -> H+ + β-D-fructofuranose 6-phosphate + ADP  (cytosol)
   Genes: (E_crouaniorum_2c_M_contig24_7309_1) or (E_crouaniorum_2c_M_contig1_149_1) or (E_crouaniorum_2c_M_contig3_9301_1) or (E_crouaniorum_2c_M_contig18_4191_1)

2. beta-D-Glucose 6-phosphate ketol-isomerase (PGLUCISOM-RXN)
   α-D-glucose 6-phosphate <-> β-D-fructofuranose 6-phosphate  (cytosol)
   Genes: (E_crouaniorum_2c_M_contig8_17032_1 and E_crouaniorum_2c_M_contig25_7684_1) or (E_crouaniorum_2c_M_contig22_6421_1) or (E_crouaniorum_2c_M_contig25_7684_1) or (E_crouaniorum_2c_M_contig8_17032_1) or (E_crouaniorum_2c_M_contig22_6649_1)

3. alpha-D-Glucose 1-phosphate 1,6-phosphomutase (PHOSPHOGLUCMUT-RXN)
   α-D-glucopyranose 1-phosphate <-> D-glucopyranose 6-phosphate  (cytosol)
   Genes: (E_crouaniorum_2c_M_contig18_4458_1 and E_crouaniorum_2c_M_contig81_17089_1 and E_crouaniorum_2c_M_contig40_12356_1) or (E_crouaniorum_2c_M_contig18_4309_1) or (E_crouaniorum_2c_M_contig6_15575_1) or (E_crouaniorum_2c_M_contig4_11736_1) or (E_crouaniorum_2c_M_contig22_6649_1) or (E_crouaniorum_2c_M_contig7_16279_1)